Lipid IV(A) biosynthesis in Thalassovita mediterranea

Class: Glycolipid biosynthesis. Proteins placed by automatic annotation (unreviewed entries).

Sub-pathway: lipid IV(A) from (3R)-3-hydroxytetradecanoyl-[acyl-carrier-protein] and UDP-N-acetyl-alpha-D-glucosamine
Step 1 of 6: acyl-[acyl-carrier-protein]--UDP-N-acetylglucosamine O-acyltransferase (EC 2.3.1.129). Genes: lpxA (TM5383_02170, A0A0P1GR85)
  a (3R)-hydroxyacyl-[ACP] + UDP-N-acetyl-alpha-D-glucosamine = a UDP-3-O-[(3R)-3-hydroxyacyl]-N-acetyl-alpha-D-glucosamine + holo-[ACP] [RHEA:67812]
Step 2 of 6: UDP-3-O-acyl-N-acetylglucosamine deacetylase (EC 3.5.1.108). Genes: lpxC (TM5383_02928, A0A0P1HFP5)
  a UDP-3-O-[(3R)-3-hydroxyacyl]-N-acetyl-alpha-D-glucosamine + H2O = a UDP-3-O-[(3R)-3-hydroxyacyl]-alpha-D-glucosamine + acetate [RHEA:67816]
Step 6 of 6: tetraacyldisaccharide 4'-kinase (EC 2.7.1.130). Genes: lpxK (TM5383_02340, A0A0P1GR61)
  a lipid A disaccharide + ATP = a lipid IVA + ADP + H(+) [RHEA:67840]
